Purine nucleoside salvage in Kribbella italica

Class: Purine metabolism. Proteins placed by automatic annotation (unreviewed entries).

Member: purine-nucleoside phosphorylase (EC 2.4.2.1). Genes: HDA39_002899 (A0A7W9J693)
  a purine D-ribonucleoside + phosphate = a purine nucleobase + alpha-D-ribose 1-phosphate [RHEA:19805]
